Cyanoamino acid metabolism - Tateyamaria omphalii
KEGG pathway tom00460
Organism: Tateyamaria omphalii (Prokaryotes > Bacteria > Alphaproteobacteria > Tateyamaria)
Derived from the reference map by orthology, which does not show that the pathway is active here.
Class: Metabolism > Metabolism of other amino acids

## Reactions
* Formamide => Ammonia. Formamide + H2O <=> Formate + Ammonia (R00524, EC 3.5.1.49). Catalysed by formamidase: BWR18_18735.
* 3-Cyano-L-alanine => gamma-Glutamyl-beta-cyanoalanine. 3-Cyano-L-alanine + L-Glutamate <=> gamma-Glutamyl-beta-cyanoalanine + H2O (R03970, EC 2.3.2.2). Catalysed by gamma-glutamyltranspeptidase / glutathione hydrolase: BWR18_17875.
* 3-Aminopropiononitrile => gamma-Glutamyl-beta-aminopropiononitrile. 3-Aminopropiononitrile + L-Glutamate <=> gamma-Glutamyl-beta-aminopropiononitrile + H2O (R03971, EC 2.3.2.2). Catalysed by gamma-glutamyltranspeptidase / glutathione hydrolase: BWR18_17875.
* Dhurrin => (S)-4-Hydroxymandelonitrile. Dhurrin + H2O <=> (S)-4-Hydroxymandelonitrile + beta-D-Glucose (R10035, EC 3.2.1.21). Catalysed by beta-glucosidase: BWR18_00640.
* Glycine <=> L-Serine. 5,10-Methylenetetrahydrofolate + Glycine + H2O <=> Tetrahydrofolate + L-Serine (R00945, EC 2.1.2.1). Catalysed by glycine hydroxymethyltransferase: glyA (BWR18_03015).
* Prunasin => Mandelonitrile. Prunasin + H2O <=> Mandelonitrile + D-Glucose (R02558, EC 3.2.1.21). Catalysed by beta-glucosidase: BWR18_00640.
* Amygdalin => Prunasin. Prunasin + D-Glucose <=> Amygdalin + H2O (R02985, EC 3.2.1.21). Catalysed by beta-glucosidase: BWR18_00640.
* Lotaustralin => (2R)-2-Hydroxy-2-methylbutanenitrile. Lotaustralin + H2O <=> (2R)-2-Hydroxy-2-methylbutanenitrile + beta-D-Glucose (R10039, EC 3.2.1.21). Catalysed by beta-glucosidase: BWR18_00640.
* Linamarin => Acetone cyanohydrin. Linamarin + H2O <=> Acetone cyanohydrin + beta-D-Glucose (R10040, EC 3.2.1.21). Catalysed by beta-glucosidase: BWR18_00640.
